MapMan bin: Cell wall organisation > pectin > homogalacturonan > biosynthesis > methyltransferase (CGR)
Species: Durio zibethinus
Database: MapMan bin assignment (PLAZA 5.0)
Identifier: 21.3.1.1.3
Parent bin: Cell wall organisation > pectin > homogalacturonan > biosynthesis

Genes assigned to this bin (5):
- Duzib264G0594
- Duzib147G0470
- Duzib187G0761
- Duzib052G0568
- Duzib116G0699
